L-tryptophan biosynthesis in Phytopseudomonas flavescens

Class: Amino-acid biosynthesis. Proteins placed by automatic annotation (unreviewed entries).

Sub-pathway: L-tryptophan from chorismate
Step 1 of 5: anthranilate synthase (EC 4.1.3.27). Genes: trpE (FHR27_004901, A0A7Y9XTV6)
  chorismate + L-glutamine = anthranilate + pyruvate + L-glutamate + H(+) [RHEA:21732]
Step 2 of 5: anthranilate phosphoribosyltransferase (EC 2.4.2.18). Genes: trpD (FHR27_003506, A0A7Y9XR18)
  N-(5-phospho-beta-D-ribosyl)anthranilate + diphosphate = 5-phospho-alpha-D-ribose 1-diphosphate + anthranilate [RHEA:11768]
Step 3 of 5: phosphoribosylanthranilate isomerase (EC 5.3.1.24). Genes: trpF (FHR27_002382, A0A7Y9XPG4)
  N-(5-phospho-beta-D-ribosyl)anthranilate = 1-(2-carboxyphenylamino)-1-deoxy-D-ribulose 5-phosphate [RHEA:21540]
Step 4 of 5: indole-3-glycerol-phosphate synthase (EC 4.1.1.48). Genes: trpC (FHR27_003505, A0A7Y9XP42)
  1-(2-carboxyphenylamino)-1-deoxy-D-ribulose 5-phosphate + H(+) = (1S,2R)-1-C-(indol-3-yl)glycerol 3-phosphate + CO2 + H2O [RHEA:23476]
Step 5 of 5: tryptophan synthase (EC 4.2.1.20). Genes: trpB (FHR27_004005, A0A7Z0BQU9), trpA (FHR27_004006, A0A7Z0BSN6)
  (1S,2R)-1-C-(indol-3-yl)glycerol 3-phosphate + L-serine = D-glyceraldehyde 3-phosphate + L-tryptophan + H2O [RHEA:10532]
